One subsystem of AGORA2 Rahnella aquatilis CIP 78 65 ATCC 33071, a genome-scale metabolic model of Rahnella aquatilis CIP 78 65 ATCC 33071, version 2.01: 24 reactions and 27 genes.

1. 2-Hydroxy-3-keto-5-methylthiopentenyl-1-phosphate isomerase, EC 5.3.2.5
   2-Hydroxy-3-keto-5-methylthiopentenyl-1-phosphate => 2,3-diketo-5-methylthio-1-phosphopentane  (cytosol)
   Genes: RAHAQ2_RS04875
   MetaNetX MNXR20759

2. Acireductone Synthase (Homo Sapiens)
   2,3-diketo-5-methylthio-1-phosphopentane + H2O => 1,2-Dihydroxy-5-(Methylthio)Pent-1-En-3-One + H+ + phosphate  (cytosol)
   Genes: RAHAQ2_RS04875
   MetaNetX MNXR71471

3. Acireductone Dixoygenase 1 (Homo Sapiens)
   1,2-Dihydroxy-5-(Methylthio)Pent-1-En-3-One + O2 => 2-keto-4-methylthiobutyrate + Formate + H+  (cytosol)
   Genes: RAHAQ2_RS04880
   MetaNetX MNXR81721

4. 2-keto-4-methylthiobutyrate transamination, EC 2.6.1.5, 2.6.1.57
   2-keto-4-methylthiobutyrate + L-glutamate => 2-Oxoglutarate + L-methionine  (cytosol)
   Genes: RAHAQ2_RS04865
   KEGG R07396; MetaNetX MNXR95923

5. Methionine Adenosyltransferase, EC 2.5.1.6
   ATP + H2O + L-methionine => S-Adenosyl-L-methionine + phosphate + Diphosphate  (cytosol)
   Genes: RAHAQ2_RS17410
   Rhea 21083; KEGG R00177; MetaNetX MNXR101407

6. Methyltransferase, EC 2.1.1.-
   5 Methyltetrahydropteroyltri L glutamate + S-Adenosyl-L-homocysteine + H+ <=> S-Adenosyl-L-methionine + Tetrahydropteroyltri L glutamate  (cytosol)
   Genes: RAHAQ2_RS20665 or RAHAQ2_RS22275
   MetaNetX MNXR29256

7. homocysteine S-methyltransferase, EC 2.1.1.10
   S-Adenosyl-L-methionine + L-homocysteine => S-Adenosyl-L-homocysteine + H+ + L-methionine  (cytosol)
   Genes: RAHAQ2_RS23260
   MetaNetX MNXR2929

8. S-adenosylhomocysteine nucleosidase reversible, EC 3.2.2.9
   S-Adenosyl-L-homocysteine + H2O <=> Adenine + S-Ribosyl-L-homocysteine  (cytosol)
   Genes: RAHAQ2_RS17955 and RAHAQ2_RS17955
   MetaNetX MNXR579

9. S-ribosylhomocysteine cleavage enzyme, EC 4.4.1.21
   S-Ribosyl-L-homocysteine => 4,5-dihydroxy-2,3-pentanedione + L-homocysteine  (cytosol)
   Genes: RAHAQ2_RS03510
   MetaNetX MNXR4623

10. Homocysteine Methyltransferase, EC 2.1.1.10
   L-homocysteine + S-Methyl-L-methionine => H+ + 2 L-methionine  (cytosol)
   Genes: RAHAQ2_RS23260
   MetaNetX MNXR2930

11. L-methionine-S-oxide reductase, reversible, EC 1.8.4.13, 1.8.4.14
   L-Methionine Sulfoxide + Reduced thioredoxin <=> H2O + L-methionine + Oxidized thioredoxin  (cytosol)
   Genes: RAHAQ2_RS23075 or RAHAQ2_RS22280 or RAHAQ2_RS00835 or RAHAQ2_RS02315
   MetaNetX MNXR83306

12. 5-MethyltetrahydrofolateL-homocysteine S-methyltransferase, EC 2.1.1.13
   5-Methyltetrahydrofolate + L-homocysteine <=> H+ + L-methionine + 5,6,7,8-Tetrahydrofolate  (cytosol)
   Genes: RAHAQ2_RS20285
   MetaNetX MNXR3495

13. cysteine synthase (Thiosulfate), EC 2.5.1.47
   O-Acetyl-L-serine + Reduced thioredoxin + thiosulfate(2-) <=> Acetate + L-cysteine + H+ + Sulfite + Oxidized thioredoxin  (cytosol)
   Genes: RAHAQ2_RS05660 or RAHAQ2_RS05630
   MetaNetX MNXR82091

14. Cysteine Desulfhydrase, EC 4.4.1.1
   L-cysteine + H2O => Hydrogen sulfide + Ammonium + Pyruvate  (cytosol)
   Genes: RAHAQ2_RS03205
   MetaNetX MNXR82085

15. cysteine synthase, EC 2.5.1.47
   O-Acetyl-L-serine + Hydrogen sulfide => Acetate + L-cysteine + H+  (cytosol)
   Genes: (RAHAQ2_RS05660 or RAHAQ2_RS05630) or RAHAQ2_RS16485
   MetaNetX MNXR30965

16. O-Acetyl-L-homoserine succinate-lyase (adding cysteine), EC 2.5.1.48
   O-Acetyl-L-homoserine + L-cysteine => Acetate + L-cystathionine + H+  (cytosol)
   Genes: RAHAQ2_RS11840 or RAHAQ2_RS21300
   MetaNetX MNXR79604

17. cystathionine b-lyase, EC 4.4.1.8
   L-cystathionine + H2O => L-homocysteine + Ammonium + Pyruvate  (cytosol)
   Genes: RAHAQ2_RS03205
   MetaNetX MNXR93712

18. 5 methyltetrahydropteroyltriglutamate homocysteine S methyltransferase, EC 2.1.1.14
   5 Methyltetrahydropteroyltri L glutamate + L-homocysteine => L-methionine + Tetrahydropteroyltri L glutamate  (cytosol)
   Genes: RAHAQ2_RS22275 or RAHAQ2_RS20665
   MetaNetX MNXR7613

19. O-succinylhomoserine lyase reversible, EC 4.2.99.9
   L-cysteine + O-Succinyl-L-homoserine <=> L-cystathionine + H+ + Succinate  (cytosol)
   Genes: RAHAQ2_RS11840 or RAHAQ2_RS21300
   MetaNetX MNXR15065

20. O-succinylhomoserine lyase (elimination), reversible, EC 4.2.99.9
   H2O + O-Succinyl-L-homoserine <=> 2-Oxobutanoate + H+ + Ammonium + Succinate  (cytosol)
   Genes: RAHAQ2_RS21300 or RAHAQ2_RS11840
   MetaNetX MNXR84197

21. homoserine O-succinyltransferase, EC 2.3.1.46
   L-homoserine + Succinyl-CoA => CoA + O-Succinyl-L-homoserine  (cytosol)
   Genes: RAHAQ2_RS20310
   MetaNetX MNXR3051

22. RE3009C
   Phosphoadenosine phosphosulfate + Reduced thioredoxin => 2 H+ + adenosine 3,5-bismonophosphate(4-) + Sulfite + Oxidized thioredoxin  (cytosol)
   Genes: unknown gene and RAHAQ2_RS03320
   MetaNetX MNXR83571

23. Serine acetyltransferase (EC 2.3.1.30)
   Acetyl-CoA + L-serine => O-Acetyl-L-serine + CoA  (cytosol)
   Genes: RAHAQ2_RS21425 or RAHAQ2_RS13475 or RAHAQ2_RS17635
   MetaNetX MNXR4808

24. L-Serine Ammonia-Lyase Ec:4.3.1.17
   L-serine => Ammonium + Pyruvate  (cytosol)
   Genes: (RAHAQ2_RS19030 or RAHAQ2_RS14090) and (RAHAQ2_RS19030 or RAHAQ2_RS14090)
   MetaNetX MNXR84190

Subsystem: Methionine and cysteine metabolism